Pentose and glucuronate interconversion in Pseudochryseolinea flava

Class: Carbohydrate metabolism. Proteins placed by automatic annotation (unreviewed entries).

Member: mannonate dehydratase (EC 4.2.1.8). Genes: uxuA (DQQ10_14105, A0A364Y1J4), uxuA (DQQ10_11590, A0A364Y3W3)
  D-mannonate = 2-dehydro-3-deoxy-D-gluconate + H2O [RHEA:20097]
Member: glucuronate isomerase (EC 5.3.1.12). Genes: uxaC (DQQ10_15900, A0A364Y052)
  aldehydo-D-galacturonate = keto-D-tagaturonate [RHEA:27702]
  D-glucuronate = D-fructuronate [RHEA:13049]
